Phenylacetate degradation in Streptomyces lydicamycinicus

Class: Aromatic compound metabolism. Proteins placed by automatic annotation (unreviewed entries).

Member: phenylacetate--CoA ligase (EC 6.2.1.30). Genes: paaF (TPA0598_09_00620, A0A0N7YMJ3)
  2-phenylacetate + ATP + CoA = phenylacetyl-CoA + AMP + diphosphate [RHEA:20956]
